EMBL GEMs Arthrobacter cupressi CGMCC 1 10783: Tyrosine, Tryptophan, and Phenylalanine Metabolism
Organism: Arthrobacter cupressi CGMCC 1 10783
22 reactions and 27 genes.
The model file names no subsystems; reactions are grouped by the subsystem or pathway that their identifiers have in BiGG, VMH, KEGG or MetaCyc, so a group may be only a fragment of its pathway.

1. 3-deoxy-D-arabino-heptulosonate 7-phosphate synthetase, EC 2.5.1.54
   D-Erythrose 4-phosphate + H2O + Phosphoenolpyruvate => 2-Dehydro-3-deoxy-D-arabino-heptonate 7-phosphate + Phosphate  (cytosol)
   Genes: WP_074586972.1 or WP_074590521.1

2. 3-dehydroquinate synthase, EC 4.2.3.4
   2-Dehydro-3-deoxy-D-arabino-heptonate 7-phosphate => 3-Dehydroquinate + Phosphate  (cytosol)
   Genes: WP_074591473.1

3. 3-dehydroquinate dehydratase, irreversible, EC 4.2.1.10
   3-Dehydroquinate => 3-Dehydroshikimate + H2O  (cytosol)
   Genes: WP_074586903.1

4. Shikimate dehydrogenase, EC 1.1.1.282
   3-Dehydroshikimate + H+ + Nicotinamide adenine dinucleotide phosphate - reduced <=> Nicotinamide adenine dinucleotide phosphate + Shikimate  (cytosol)
   Genes: WP_074588440.1 or WP_074588818.1 or WP_074590903.1

5. Shikimate kinase, EC 2.7.1.71
   ATP + Shikimate => ADP + H+ + Shikimate 5-phosphate  (cytosol)
   Genes: WP_074590925.1

6. 3-phosphoshikimate 1-carboxyvinyltransferase, EC 2.5.1.19
   Phosphoenolpyruvate + Shikimate 5-phosphate <=> 5-O-(1-Carboxyvinyl)-3-phosphoshikimate + Phosphate  (cytosol)
   Genes: WP_074589815.1 or WP_074590467.1

7. Chorismate synthase, EC 4.2.3.5
   5-O-(1-Carboxyvinyl)-3-phosphoshikimate => Chorismate + Phosphate  (cytosol)
   Genes: WP_074590905.1

8. Anthranilate synthase, EC 4.1.3.27
   Chorismate + L-Glutamine => Anthranilate + L-Glutamate + H+ + Pyruvate  (cytosol)
   Genes: WP_074587641.1 or WP_084111109.1

9. Anthranilate phosphoribosyltransferase, EC 2.4.2.18
   Anthranilate + 5-Phospho-alpha-D-ribose 1-diphosphate => Diphosphate + N-(5-Phospho-D-ribosyl)anthranilate  (cytosol)
   Genes: WP_074591072.1

10. Phosphoribosylanthranilate isomerase (irreversible), EC 5.3.1.24
   N-(5-Phospho-D-ribosyl)anthranilate => 1-(2-Carboxyphenylamino)-1-deoxy-D-ribulose 5-phosphate  (cytosol)
   Genes: WP_074587162.1 or WP_074589224.1

11. Indole-3-glycerol-phosphate synthase, EC 4.1.1.48
   1-(2-Carboxyphenylamino)-1-deoxy-D-ribulose 5-phosphate + H+ => C'-(3-Indolyl)-glycerol 3-phosphate + CO2 + H2O  (cytosol)
   Genes: WP_074587645.1

12. Tryptophan synthase (indoleglycerol phosphate), EC 4.2.1.20
   C'-(3-Indolyl)-glycerol 3-phosphate + L-Serine => Glyceraldehyde 3-phosphate + H2O + L-Tryptophan  (cytosol)
   Genes: WP_074587647.1 and WP_074587648.1

13. Tryptophan synthase (indoleglycerol phosphate), EC 4.2.1.20
   C'-(3-Indolyl)-glycerol 3-phosphate => Glyceraldehyde 3-phosphate + Indole  (cytosol)
   Genes: WP_074587647.1 and WP_074587648.1

14. Tryptophan synthase (indole), EC 4.2.1.20
   Indole + L-Serine => H2O + L-Tryptophan  (cytosol)
   Genes: WP_074587647.1 and WP_074587648.1

15. Phenylalanine transaminase, EC 2.6.1.9
   2-Oxoglutarate + L-Phenylalanine <=> L-Glutamate + Phenylpyruvate  (cytosol)
   Genes: WP_074587840.1 or WP_074588309.1 or WP_074588945.1 or WP_074589482.1 or WP_074590762.1

16. Tyrosine transaminase, EC 2.6.1.1, 2.6.1.5, 2.6.1.57
   2-Oxoglutarate + L-Tyrosine <=> 3-(4-Hydroxyphenyl)pyruvate + L-Glutamate  (cytosol)
   Genes: WP_074587840.1 or WP_074588309.1 or WP_074589482.1 or WP_074590762.1

17. Indolepyruvate ferredoxin oxidoreductase (phenylpyvurate)
   Coenzyme A + Phenylpyruvate + Ferredoxin (oxidized form 4:2) <=> CO2 + H+ + Phenylacetyl-CoA + Ferredoxin (reduced form 4:2)  (cytosol)

18. Chorismate mutase, EC 5.4.99.5
   Chorismate => Prephenate  (cytosol)
   Genes: WP_074588191.1

19. Prephenate dehydrogenase, EC 1.3.1.12
   Nicotinamide adenine dinucleotide + Prephenate => 3-(4-Hydroxyphenyl)pyruvate + CO2 + Nicotinamide adenine dinucleotide - reduced  (cytosol)
   Genes: WP_074588191.1 or WP_074590467.1

20. Prephenate dehydratase, EC 4.2.1.91
   H+ + Prephenate => CO2 + H2O + Phenylpyruvate  (cytosol)
   Genes: WP_074587172.1 or WP_074588191.1 or WP_074588676.1

21. Quinate dehydrogenase, EC 1.1.1.282
   Nicotinamide adenine dinucleotide + Quinate <=> 3-Dehydroquinate + 2 H+ + Nicotinamide adenine dinucleotide - reduced  (cytosol)
   Genes: WP_074588818.1

22. Indole 3 pyruvate decarboxylase, EC 4.1.1.74
   H+ + Indolepyruvate <=> CO2 + Indole 3 acetaldehyde  (cytosol)

Genes: WP_074591072.1, WP_074587641.1, WP_084111109.1, WP_074588191.1, WP_074590905.1, WP_074586972.1, WP_074590521.1, WP_074591473.1, WP_074586903.1, WP_074587645.1, WP_074587840.1, WP_074588309.1, WP_074588945.1, WP_074589482.1, WP_074590762.1, WP_074590467.1, WP_074587172.1, WP_074588676.1, WP_074587162.1, WP_074589224.1, WP_074589815.1, WP_074588818.1, WP_074588440.1, WP_074590903.1, WP_074590925.1, WP_074587647.1, WP_074587648.1